Reactions with no subsystem in Rhodospirillum centenum SW SW ATCC 51521
Subsystem of EMBL GEMs Rhodospirillum centenum SW SW ATCC 51521, a genome-scale metabolic model of Rhodospirillum centenum SW SW ATCC 51521. It holds 21 reactions and 11 genes.

1. Alcohol dehydrogenase (propanol), EC 1.1.1.202
   NAD+ + 1-Propanol <=> H+ + NADH + Propanal  (cytosol)
   Genes: WP_012566572.1

2. Arsenate reductase (thioredoxin), EC 1.20.4.4
   Arsenate + Reduced thioredoxin => Arsenite + H2O + Oxidized thioredoxin  (cytosol)
   Genes: WP_012568143.1

3. 4 carboxymuconolactone decarboxylase, EC 4.1.1.44
   4-Carboxymuconolactone => CO2 + H+ + 5-Oxo-4,5-dihydrofuran-2-acetate  (cytosol)

4. 3 hydroxyacyl CoA dehydratase  3 hydroxydodecanoyl CoA
   (S)-3-Hydroxydodecanoyl-CoA <=> H2O + Trans Dodec 2 enoyl CoA  (cytosol)

5. Ferredoxin : nadp reductase
   H+ + NADH + 2 NADP+ + Ferredoxin (reduced form 4:2) => NAD+ + 2 NADPH + Ferredoxin (oxidized form 4:2)  (cytosol)
   Genes: WP_012567912.1

6. Glutaredoxin reductase, EC 1.8.4.2
   Glutaredoxin (oxidized) + 2 Reduced glutathione => Glutaredoxin (reduced) + Oxidized glutathione  (cytosol)
   Genes: WP_012566199.1 or WP_012567816.1

7. SCYSSL
   2 Reduced glutathione + S-Sulfo-L-cysteine <=> L-Cysteine + Oxidized glutathione + H+ + Sulfite  (cytosol)

8. Cysteine lyase (nadph)
   L-Cysteine + H+ + NADPH => L-Alanine + Hydrogen sulfide + NADP+  (cytosol)
   Genes: WP_012565564.1

9. Biomass reaction
   0.000215957 10-Formyltetrahydrofolate + 0.497466 L-Alanine + 0.000215957 S-Adenosyl-L-methionine + 0.286451 L-Arginine + 0.233442 L-Asparagine + 0.233442 L-Aspartate + 52.4155 ATP + 0.00504062 Calcium + 0.00504062 Chloride + 0.000557809 CoA + 9.68419e-05 Co2+ + 0.129292 CTP + 0.000686609 Cu2+ + 0.0886878 L-Cysteine + 0.0253397 DATP + 0.0261638 DCTP + 0.0261638 DGTP + 0.0253397 DTTP + 0.000215957 FAD + 0.00650293 Fe2+ + 0.00756142 Fe3+ + 0.254849 L-Glutamine + 0.254849 L-Glutamate + 0.59329 Glycine + 0.208303 GTP + 47.0666 H2O + 0.0917461 L-Histidine + 0.281354 L-Isoleucine + 0.189029 Potassium + 0.436303 L-Leucine + 0.332324 L-Lysine + 0.148832 L-Methionine + 0.00840103 Magnesium + 0.000215957 5,10-Methylenetetrahydrofolate + 0.000669178 Mn2+ + 9.68419e-05 Menaquinol 8 + 0.00177318 NAD+ + 0.000432883 NADP+ + 0.179414 L-Phenylalanine + 0.214074 L-Proline + 0.000215957 Pyridoxal 5'-phosphate + 0.000215957 Riboflavin + 0.208977 L-Serine + 0.004201 Sulfate + 0.000215957 5,6,7,8-Tetrahydrofolate + 0.000215957 Thiamine diphosphate + 0.245675 L-Threonine + 0.0550478 L-Tryptophan + 0.133541 L-Tyrosine + 0.0968419 Undecaprenyl-diphospho-N-acetylmuramoyl-(N-acetylglucosamine)-L-ala-D-glu-meso-2,6-diaminopimeloyl-D-ala-D-ala + 0.139553 UTP + 0.409798 L-Valine + 0.000330231 Zinc => 52.2462 ADP + 52.2462 H+ + 52.242 Phosphate + 0.749462 Diphosphate  (cytosol)

10. Glutathione peroxidase
   Oxidized glutathione + 2 H2O <=> 2 Reduced glutathione + Hydrogen peroxide  (extracellular space)
   Genes: WP_012569157.1

11. 3 hydroxyacyl CoA dehydrogenase  acetoacetyl CoA
   Acetoacetyl-CoA + H+ + NADH <=> NAD+ + S 3 Hydroxybutyryl CoA  (cytosol)
   Genes: WP_012567128.1

12. 3 hydroxyacyl CoA dehydratase  3 hydroxybutanoyl CoA
   S 3 Hydroxybutyryl CoA <=> Crotonoyl-CoA + H2O  (cytosol)

13. 3-ketoacyl-CoA thiolase, EC 2.3.1.9
   3-Oxohexanoyl-CoA + CoA => Acetyl-CoA + Butanoyl-CoA  (cytosol)
   Genes: WP_012567129.1 or WP_041785085.1

14. Hydroxymethylglutaryl CoA synthase (ir), EC 2.3.3.10
   Acetoacetyl-CoA + Acetyl-CoA + H2O => CoA + H+ + Hydroxymethylglutaryl CoA  (cytosol)

15. 3-ketoacyl-CoA thiolase, EC 2.3.1.9
   3-Oxooctanoyl-CoA + CoA => Acetyl-CoA + Hexanoyl-CoA (n-C6:0CoA)  (cytosol)
   Genes: WP_012567129.1

16. 3-ketoacyl-CoA thiolase, EC 2.3.1.9
   3-Oxodecanoyl-CoA + CoA => Acetyl-CoA + Octanoyl-CoA (n-C8:0CoA)  (cytosol)
   Genes: WP_012567129.1

17. 3-ketoacyl-CoA thiolase, EC 2.3.1.9
   3-Oxododecanoyl-CoA + CoA => Acetyl-CoA + Decanoyl-CoA (n-C10:0CoA)  (cytosol)
   Genes: WP_012567129.1

18. 3-ketoacyl-CoA thiolase, EC 2.3.1.9
   3-Oxotetradecanoyl-CoA + CoA => Acetyl-CoA + Dodecanoyl-CoA (n-C12:0CoA)  (cytosol)
   Genes: WP_012567129.1

19. 3-ketoacyl-CoA thiolase, EC 2.3.1.9
   3-Oxohexadecanoyl-CoA + CoA => Acetyl-CoA + Tetradecanoyl-CoA (n-C14:0CoA)  (cytosol)
   Genes: WP_012567129.1

20. Nicotinate phosphoribosyltransferase
   Nicotinate D-ribonucleotide + Diphosphate <=> H+ + Nicotinate + 5-Phospho-alpha-D-ribose 1-diphosphate  (cytosol)

21. Phosphoglycerate kinase
   3-Phospho-D-glyceroyl phosphate + ADP <=> 3-Phospho-D-glycerate + ATP  (cytosol)
   Genes: WP_012568519.1

Genes: WP_012566572.1, WP_012568143.1, WP_012565564.1, WP_012567912.1, WP_012566199.1, WP_012567816.1, WP_012569157.1, WP_012567128.1, WP_012567129.1, WP_041785085.1, WP_012568519.1